One subsystem of Cryptococcus neoformans var. grubii H99 (sysyboom/iCNG99), a genome-scale metabolic model of Cryptococcus neoformans: 20 reactions and 21 genes.

1. Raffinose fructohydrolase, EC 3.2.1.26
   Raffinose + H2O -> Melibiose + D-Fructose  (extracellular)
   Genes: CNAG_06924
   Note: homology;annotation

2. Stachyose fructohydrolase, EC 3.2.1.26
   Stachyose + H2O -> D-Gal alpha 1->6D-Gal alpha 1->6D-Glucose + D-Fructose  (extracellular)
   Genes: CNAG_06924
   Note: homology;annotation

3. ATP:alpha-D-glucose 6-phosphotransferase, EC 2.7.1.1, 2.7.1.2
   ATP + alpha-D-Glucose -> H+ + alpha-D-Glucose 6-phosphate + ADP  (cytoplasm)
   Genes: CNAG_05480 or CNAG_03769
   Note: homology;annotation

4. alpha-D-Glucose 1-phosphate 1,6-phosphomutase, EC 5.4.2.2, 5.4.2.5
   D-Glucose 1-phosphate <-> alpha-D-Glucose 6-phosphate  (cytoplasm)
   Genes: CNAG_06313
   Note: homology;annotation

5. ATP:D-tagatose-6-phosphate 1-phosphotransferase, EC 2.7.1.11, 2.7.1.56, 2.7.1.144
   D-Tagatose 6-phosphate + ATP -> H+ + D-Tagatose 1,6-bisphosphate + ADP  (cytoplasm)
   Genes: CNAG_04676
   Note: homology;annotation

6. CTP:D-tagatose 6-phosphate 1-phosphotransferase, EC 2.7.1.11
   D-Tagatose 6-phosphate + CTP <-> H+ + D-Tagatose 1,6-bisphosphate + CDP  (cytoplasm)
   Genes: CNAG_04676
   Note: homology;annotation

7. UTP:D-tagatose 6-phosphate 1-phosphotransferase, EC 2.7.1.11
   UTP + D-Tagatose 6-phosphate <-> UDP + H+ + D-Tagatose 1,6-bisphosphate  (cytoplasm)
   Genes: CNAG_04676
   Note: homology;annotation

8. ITP:D-tagatose 6-phosphate 1-phosphotransferase, EC 2.7.1.11
   ITP + D-Tagatose 6-phosphate <-> IDP + H+ + D-Tagatose 1,6-bisphosphate  (cytoplasm)
   Genes: CNAG_04676
   Note: homology;annotation

9. sucrose glucohydrolase, EC 3.2.1.10, 3.2.1.20, 3.2.1.26, 3.2.1.48
   Sucrose + H2O -> D-Glucose + D-Fructose  (cytoplasm)
   Genes: CNAG_04033 or CNAG_06924 or CNAG_05913 or CNAG_05471 or CNAG_06260
   Note: homology;annotation

10. sucrose glucohydrolase, EC 3.2.1.10, 3.2.1.20, 3.2.1.26, 3.2.1.48
   Sucrose + H2O -> D-Glucose + D-Fructose  (extracellular)
   Genes: CNAG_04033 or CNAG_06924 or CNAG_05913 or CNAG_05471 or CNAG_06260
   Note: homology;annotation

11. UDP-glucose:alpha-D-galactose-1-phosphate uridylyltransferase, EC 2.7.7.12
   UDP-glucose + alpha-D-Galactose 1-phosphate <-> UDP-alpha-D-galactose + D-Glucose 1-phosphate  (nucleus)
   Genes: CNAG_03875 or CNAG_06052
   Note: homology;annotation;merlin

12. UDP-glucose 4-epimerase;, EC 5.1.3.2
   UDP-glucose <-> UDP-alpha-D-galactose  (nucleus)
   Genes: CNAG_00697 or CNAG_06050
   Note: homology;annotation

13. galactitol:NAD+ 1-oxidoreductase, EC 1.1.1.21
   NADH + H+ + D-Galactose <-> NAD+ + Galactitol  (cytoplasm)
   Genes: CNAG_01257 or CNAG_02478 or CNAG_01896 or CNAG_03983

14. galactitol:NADP+ 1-oxidoreductase, EC 1.1.1.21
   NADPH + H+ + D-Galactose <-> NADP+ + Galactitol  (cytoplasm)
   Genes: CNAG_01257 or CNAG_02478 or CNAG_01896 or CNAG_03983

15. R10619_c, EC 5.1.3.3
   D-Galactose -> alpha-D-Galactose  (cytoplasm)
   Note: biomassgapfill

16. ATP:alpha-D-galactose 1-phosphotransferase, EC 2.7.1.6
   ATP + alpha-D-Galactose <-> H+ + alpha-D-Galactose 1-phosphate + ADP  (cytoplasm)
   Genes: CNAG_03946 or CNAG_06051
   Note: homology;annotation

17. UDP-glucose:alpha-D-galactose-1-phosphate uridylyltransferase, EC 2.7.7.12
   UDP-glucose + alpha-D-Galactose 1-phosphate <-> UDP-alpha-D-galactose + D-Glucose 1-phosphate  (cytoplasm)
   Genes: CNAG_03875 or CNAG_06052
   Note: homology;annotation;merlin

18. UDP-alpha-D-galactose:myo-inositol 3-alpha-D-galactosyltransferase;, EC 2.4.1.123
   UDP-alpha-D-galactose + myo-Inositol -> UDP + alpha-D-Galactosyl-(1->3)-1D-myo-inositol  (cytoplasm)
   Genes: CNAG_02790

19. UDP-glucose 4-epimerase;, EC 5.1.3.2
   UDP-glucose <-> UDP-alpha-D-galactose  (cytoplasm)
   Genes: CNAG_00697 or CNAG_06050
   Note: homology;annotation

20. UTP:alpha-D-glucose-1-phosphate uridylyltransferase, EC 2.7.7.9, 2.7.7.64
   UTP + D-Glucose 1-phosphate <-> UDP-glucose + Diphosphate  (cytoplasm)
   Genes: CNAG_02748
   Note: homology;annotation

Subsystem: Galactose metabolism